Alanine, aspartate and glutamate metabolism - Streptococcus troglodytae
KEGG pathway strg00250
Organism: Streptococcus troglodytae (Prokaryotes > Bacteria > Bacilli > Streptococcus)
The steps and any description are KEGG's general ones. This genome's genes are matched to them by orthology.
Class: Metabolism > Amino acid metabolism

## Reactions
- Succinate semialdehyde => Succinate. Succinate semialdehyde + NAD+ + H2O <=> Succinate + NADH + H+ (R00713, EC 1.2.1.16). Catalysed by succinate-semialdehyde dehydrogenase / glutarate-semialdehyde dehydrogenase: SRT_20460.
- Succinate semialdehyde => Succinate. Succinate semialdehyde + NADP+ + H2O <=> Succinate + NADPH + H+ (R00714, EC 1.2.1.16, 1.2.1.79). Catalysed by succinate-semialdehyde dehydrogenase / glutarate-semialdehyde dehydrogenase: SRT_20460.
- L-Glutamate <=> Ammonia + 2-Oxoglutarate. L-Glutamate + NADP+ + H2O <=> 2-Oxoglutarate + Ammonia + NADPH + H+ (R00248, EC 1.4.1.13, 1.4.1.4). Catalysed by glutamate dehydrogenase (NADP+): SRT_11850; glutamate synthase (NADPH) large chain: SRT_17390; glutamate synthase (NADPH) small chain: gltD (SRT_17380).
- L-Glutamine + 2-Oxoglutarate => L-Glutamate. 2 L-Glutamate + NADP+ <=> L-Glutamine + 2-Oxoglutarate + NADPH + H+ (R00114, EC 1.4.1.13). Catalysed by glutamate synthase (NADPH) large chain: SRT_17390; glutamate synthase (NADPH) small chain: gltD.
- L-Glutamate => L-Glutamine. ATP + L-Glutamate + Ammonia <=> ADP + Orthophosphate + L-Glutamine (R00253, EC 6.3.1.2). Catalysed by glutamine synthetase: glnA (SRT_17400).
- L-Glutamine => Ammonia + L-Glutamate. L-Glutamine + H2O <=> L-Glutamate + Ammonia (R00256, EC 6.3.5.5). Catalysed by carbamoyl-phosphate synthase large subunit: carB (SRT_12850); carbamoyl-phosphate synthase small subunit: pyrA (SRT_12860).
- L-Glutamine => Carbamoyl phosphate. 2 ATP + L-Glutamine + HCO3- + H2O <=> 2 ADP + Orthophosphate + L-Glutamate + Carbamoyl phosphate (R00575, EC 6.3.5.5). Catalysed by carbamoyl-phosphate synthase large subunit: carB; carbamoyl-phosphate synthase small subunit: pyrA.
- 2-Oxoglutaramate => 2-Oxoglutarate. 2-Oxoglutaramate + H2O <=> 2-Oxoglutarate + Ammonia (R00269, EC 3.5.1.3). Catalysed by omega-amidase: cnhA (SRT_02440).
- L-Glutamine => D-Glucosamine 6-phosphate. L-Glutamine + D-Fructose 6-phosphate <=> L-Glutamate + D-Glucosamine 6-phosphate (R00768, EC 2.6.1.16). Catalysed by glutamine---fructose-6-phosphate transaminase (isomerizing): glmS (SRT_08560).
- L-Glutamine => 5-Phosphoribosylamine. 5-Phosphoribosylamine + Diphosphate + L-Glutamate <=> L-Glutamine + 5-Phospho-alpha-D-ribose 1-diphosphate + H2O (R01072, EC 2.4.2.14). Catalysed by amidophosphoribosyltransferase: purF (SRT_00440).
- L-Alanine <=> Pyruvate. L-Alanine + 2-Oxoglutarate <=> Pyruvate + L-Glutamate (R00258, EC 2.6.1.2). Catalysed by alanine-synthesizing transaminase: yfbQ (SRT_03260).
- 2-Oxosuccinamate => Oxaloacetate. 2-Oxosuccinamate + H2O <=> Oxaloacetate + Ammonia (R00348, EC 3.5.1.3). Catalysed by omega-amidase: cnhA.
- L-Asparagine => L-Aspartate. L-Asparagine + H2O <=> L-Aspartate + Ammonia (R00485, EC 3.5.1.1). Catalysed by L-asparaginase: aspG (SRT_03220).
- L-Asparagine => 2-Oxosuccinamate. L-Asparagine + 2-Oxo acid <=> 2-Oxosuccinamate + L-Amino acid (R01346, EC 2.6.1.14). Catalysed by asparagine---oxo-acid transaminase: aspB (SRT_07460).
- L-Aspartate => N6-(1,2-Dicarboxyethyl)-AMP. GTP + IMP + L-Aspartate <=> GDP + Orthophosphate + N6-(1,2-Dicarboxyethyl)-AMP (R01135, EC 6.3.4.4). Catalysed by adenylosuccinate synthase: purA (SRT_18490).
- N6-(1,2-Dicarboxyethyl)-AMP => Fumarate. N6-(1,2-Dicarboxyethyl)-AMP <=> Fumarate + AMP (R01083, EC 4.3.2.2). Catalysed by adenylosuccinate lyase: SRT_00640.
- L-Aspartate => N-Carbamoyl-L-aspartate. Carbamoyl phosphate + L-Aspartate <=> Orthophosphate + N-Carbamoyl-L-aspartate (R01397, EC 2.1.3.2). Catalysed by aspartate carbamoyltransferase catalytic subunit: pyrB (SRT_12870).
- L-Aspartate => N-(L-Arginino)succinate. ATP + L-Citrulline + L-Aspartate <=> AMP + Diphosphate + N-(L-Arginino)succinate (R01954, EC 6.3.4.5). Catalysed by argininosuccinate synthase: SRT_17730.
- N-(L-Arginino)succinate => Fumarate. N-(L-Arginino)succinate <=> Fumarate + L-Arginine (R01086, EC 4.3.2.1). Catalysed by argininosuccinate lyase: SRT_17720.
